Organism: Micromonas commoda
Source: MapMan bin assignment (PLAZA 5.0)

Genes assigned to this bin (1):
- MCO01G167

MapMan bin: Protein biosynthesis > translation initiation > eIF2A-eIF5B initiator tRNA carrier complex > component eIF2A
Identifier: 17.4.3.1
Parent bin: Protein biosynthesis > translation initiation > eIF2A-eIF5B initiator tRNA carrier complex
